# Selenocompound metabolism - Candidatus Ornithobacterium hominis
KEGG pathway ohm00450
Organism: Candidatus Ornithobacterium hominis (Prokaryotes > Bacteria > Bacteroidota > Ornithobacterium)
Derived from the reference map by orthology, which does not show that the pathway is active here.
Only part of this genome's gene assignments is listed here.
Class: Metabolism > Metabolism of other amino acids

Reactions
- Selenate => Adenylyl selenate. ATP + Selenate <=> Diphosphate + Adenylyl selenate (R04929, EC 2.7.7.4). Catalysed by sulfate adenylyltransferase subunit 1: cysN (MSHRCOH1_08760); sulfate adenylyltransferase subunit 2: cysD (MSHRCOH1_08765).
- L-Selenocysteine => L-Selenocystathionine. O-Phosphorylhomoserine + L-Selenocysteine <=> L-Selenocystathionine + Orthophosphate (R04944, EC 2.5.1.48). Catalysed by cystathionine gamma-synthase: MSHRCOH1_00650.
- L-Selenocystathionine => Selenohomocysteine. L-Selenocystathionine + H2O <=> Selenohomocysteine + Ammonia + Pyruvate (R04941, EC 4.4.1.13). Catalysed by cysteine-S-conjugate beta-lyase: patB (MSHRCOH1_05395).
- Selenohomocysteine => L-Selenomethionine. Selenohomocysteine + 5-Methyltetrahydropteroyltri-L-glutamate <=> L-Selenomethionine + Tetrahydropteroyltri-L-glutamate (R09365, EC 2.1.1.14). Catalysed by 5-methyltetrahydropteroyltriglutamate--homocysteine methyltransferase: metE (MSHRCOH1_07285).
- L-Selenomethionine => Selenomethionyl-tRNA(Met). ATP + L-Selenomethionine + tRNA(Met) <=> AMP + Diphosphate + Selenomethionyl-tRNA(Met) (R04773, EC 6.1.1.10). Catalysed by methionyl-tRNA synthetase: metG (MSHRCOH1_00210).
- L-Selenocysteine => L-Selenocystathionine. O-Succinyl-L-homoserine + L-Selenocysteine <=> L-Selenocystathionine + Succinate (R04946, EC 2.5.1.48). Catalysed by cystathionine gamma-synthase: MSHRCOH1_00650.
- Selenite => Hydrogen selenide. Hydrogen selenide + 3 NADP+ + 3 H2O <=> Selenite + 3 NADPH + 5 H+ (R03596, EC 1.8.1.9). Catalysed by thioredoxin reductase (NADPH): trxB (MSHRCOH1_06455).
- Methylselenic acid => Methaneselenol. 2 NADPH + 2 H+ + Methylselenic acid <=> 2 NADP+ + 2 H2O + Methaneselenol (R09372, EC 1.8.1.9). Catalysed by thioredoxin reductase (NADPH): trxB.
